Organism: Oceanithermus profundus DSM 14977. Proteins placed by automatic annotation (unreviewed entries).

Sub-pathway: indole and pyruvate from L-tryptophan
Step 1 of 1: tryptophanase (EC 4.1.99.1). Genes: tnaA (Ocepr_1720, E4U4V6)
  L-tryptophan + H2O = indole + pyruvate + NH4(+) [RHEA:19553]

Pathway: L-tryptophan degradation via pyruvate pathway (amino-acid degradation) in Oceanithermus profundus DSM 14977.
